Coenzyme A biosynthesis in Sulfurospirillum barnesii SES-3

Class: Cofactor biosynthesis. Proteins placed by automatic annotation (unreviewed entries).

Sub-pathway: CoA from (R)-pantothenate
Step 1 of 5: pantothenate kinase (EC 2.7.1.33). Genes: coaX (Sulba_0643, I3XVH7)
  (R)-pantothenate + ATP = (R)-4'-phosphopantothenate + ADP + H(+) [RHEA:16373]
Step 3 of 5: phosphopantothenoylcysteine decarboxylase (EC 4.1.1.36); phosphopantothenate--cysteine ligase (CTP) (EC 6.3.2.5). Genes: coaBC (Sulba_1137, I3XWV9)
  N-[(R)-4-phosphopantothenoyl]-L-cysteine + H(+) = (R)-4'-phosphopantetheine + CO2 [RHEA:16793]
  (R)-4'-phosphopantothenate + L-cysteine + CTP = N-[(R)-4-phosphopantothenoyl]-L-cysteine + CMP + diphosphate + H(+) [RHEA:19397]
Step 4 of 5: pantetheine-phosphate adenylyltransferase (EC 2.7.7.3). Genes: coaD (Sulba_1318, I3XXD6)
  (R)-4'-phosphopantetheine + ATP + H(+) = 3'-dephospho-CoA + diphosphate [RHEA:19801]
Step 5 of 5: dephospho-CoA kinase (EC 2.7.1.24). Genes: coaE (Sulba_0089, I3XTZ4)
  3'-dephospho-CoA + ATP = ADP + CoA + H(+) [RHEA:18245]
